# Protein translocation > nucleus > nucleocytoplasmic transport

Organism: Setaria viridis
Source: MapMan bin assignment (PLAZA 5.0)

Protein translocation > nucleus > nucleocytoplasmic transport > nuclear pore complex (NPC) (40):
- LOC117833132 (uncharacterized LOC117833132)
- LOC117833300 (aladin)
- LOC117833326 (nuclear pore complex protein NUP107)
- LOC117834745 (nuclear pore complex protein NUP98A)
- LOC117835014 (uncharacterized LOC117835014)
- LOC117835957 (nuclear pore complex protein NUP96)
- LOC117836507 (nuclear pore complex protein NUP93A)
- LOC117837589 (nuclear-pore anchor)
- LOC117837637 (nuclear pore complex protein NUP155)
- LOC117837770 (nuclear pore complex protein NUP133)
- LOC117838029 (E3 ubiquitin-protein ligase HOS1)
- LOC117838926 (uncharacterized LOC117838926)
- LOC117839539 (protein CPR-5)
- LOC117843574 (nuclear pore complex protein NUP58)
- LOC117843805 (nuclear pore complex protein NUP214)
- LOC117843840 (nuclear pore complex protein NUP54)
- LOC117844184 (nuclear pore complex protein NUP205)
- LOC117845103 (nuclear pore complex protein NUP98A)
- LOC117845130 (nuclear pore complex protein NUP50A)
- LOC117846045 (nuclear pore complex protein GP210)
- LOC117848769 (uncharacterized LOC117848769)
- LOC117848770 (nuclear pore complex protein NUP50B)
- LOC117850250 (protein RAE1)
- LOC117851213 (zinc finger CCCH domain-containing protein 46)
- LOC117855243 (uncharacterized LOC117855243)
- LOC117855614 (nuclear pore complex protein NUP96)
- LOC117856914 (protein SEH1)
- LOC117858154 (nuclear pore complex protein NUP85)
- LOC117858233 (protein CPR-5)
- LOC117858284 (nuclear pore complex protein NUP35)
- LOC117859257 (protein RAE1)
- LOC117860435 (nuclear pore complex protein NUP43)
- LOC117863457 (aladin)
- LOC117863483 (nuclear pore complex protein NUP98A)
- LOC117863913 (nuclear pore complex protein NUP155)
- LOC117864516 (nuclear pore complex protein NUP160)
- LOC117865634 (nuclear pore complex protein NUP88)
- Sevir.3G179300
- Sevir.8G003800
- Sevir.9G062100

Protein translocation > nucleus > nucleocytoplasmic transport > cargo receptor activities (27):
- LOC117833139 (uncharacterized LOC117833139)
- LOC117833494 (uncharacterized LOC117833494)
- LOC117837382 (uncharacterized LOC117837382)
- LOC117837505 (transportin MOS14)
- LOC117838355 (uncharacterized LOC117838355)
- LOC117838399 (uncharacterized LOC117838399)
- LOC117840732 (exportin-2)
- LOC117840896 (protein EXPORTIN 1A)
- LOC117843722 (uncharacterized LOC117843722)
- LOC117844650 (protein EXPORTIN 1A)
- LOC117844931 (exportin-T)
- LOC117845029 (uncharacterized LOC117845029)
- LOC117845147 (importin subunit alpha-4)
- LOC117847064 (importin subunit beta-1)
- LOC117847497 (importin subunit beta-1)
- LOC117848964 (transportin-1)
- LOC117851307 (importin beta-like SAD2)
- LOC117851886 (uncharacterized LOC117851886)
- LOC117854999 (importin subunit alpha-1b)
- LOC117856703 (importin subunit alpha-2)
- LOC117856729 (importin subunit alpha-1a)
- LOC117856796 (protein HASTY 1)
- LOC117863669 (importin beta-like SAD2)
- LOC117863816 (uncharacterized LOC117863816)
- LOC117863966 (importin subunit beta-1)
- LOC117864087 (importin subunit alpha-1b)
- Sevir.5G006650

Protein translocation > nucleus > nucleocytoplasmic transport > GTPase (Ran) (4):
LOC117857018, LOC117851723, LOC117857540, LOC117848190

Protein translocation > nucleus > nucleocytoplasmic transport > Ran-activating protein (Ran-GAP) (3):
- LOC117857674 (RAN GTPase-activating protein 2)
- LOC117846963 (RAN GTPase-activating protein 2)
- LOC117839168 (RAN GTPase-activating protein 2)

Protein translocation > nucleus > nucleocytoplasmic transport > Ran-activation accessory protein (RanBP1) (2):
LOC117839411, LOC117848500

Protein translocation > nucleus > nucleocytoplasmic transport > RanGDP-specific nuclear import factor (NTF2) (3):
- LOC117845738 (nuclear transport factor 2)
- LOC117860484 (nuclear transport factor 2)
- LOC117855669 (nuclear transport factor 2B)

Identifier: 23.5.1
Parent bin: Protein translocation > nucleus
Child terms with annotated genes: Protein translocation > nucleus > nucleocytoplasmic transport > nuclear pore complex (NPC) (40); Protein translocation > nucleus > nucleocytoplasmic transport > cargo receptor activities (27); Protein translocation > nucleus > nucleocytoplasmic transport > GTPase (Ran) (4); Protein translocation > nucleus > nucleocytoplasmic transport > Ran-activating protein (Ran-GAP) (3); Protein translocation > nucleus > nucleocytoplasmic transport > Ran-activation accessory protein (RanBP1) (2); Protein translocation > nucleus > nucleocytoplasmic transport > RanGDP-specific nuclear import factor (NTF2) (3)
